# RNA biosynthesis > RNA polymerase II-dependent transcription > transcription initiation > TFIIf basal transcription factor heterodimer > subunit alpha

Organism: Daucus carota
Source: MapMan bin assignment (PLAZA 5.0)

Genes assigned to this bin (1):
- DCAR_025996

Identifier: 15.3.3.4.1
Parent bin: RNA biosynthesis > RNA polymerase II-dependent transcription > transcription initiation > TFIIf basal transcription factor heterodimer
